Pathway: Butanoate metabolism - Salegentibacter mishustinae
KEGG pathway smis00650
Organism: Salegentibacter mishustinae (Prokaryotes > Bacteria > Bacteroidota > Salegentibacter)
Derived from the reference map by orthology, which does not show that the pathway is active here.
Class: Metabolism > Carbohydrate metabolism

Reactions
- Acetyl-CoA <=> Acetoacetyl-CoA. 2 Acetyl-CoA <=> CoA + Acetoacetyl-CoA (R00238, EC 2.3.1.9). Catalysed by acetyl-CoA C-acetyltransferase: LDL76_14325.
- (S)-3-Hydroxy-3-methylglutaryl-CoA => Acetoacetate + Acetyl-CoA. (S)-3-Hydroxy-3-methylglutaryl-CoA <=> Acetyl-CoA + Acetoacetate (R01360, EC 4.1.3.4). Catalysed by hydroxymethylglutaryl-CoA lyase: LDL76_00315.
- Succinate semialdehyde => Succinate. Succinate semialdehyde + NAD+ + H2O <=> Succinate + NADH + H+ (R00713, EC 1.2.1.16). Catalysed by succinate-semialdehyde dehydrogenase / glutarate-semialdehyde dehydrogenase: LDL76_10850, LDL76_14355.
- Succinate semialdehyde => Succinate. Succinate semialdehyde + NADP+ + H2O <=> Succinate + NADPH + H+ (R00714, EC 1.2.1.16, 1.2.1.79). Catalysed by succinate-semialdehyde dehydrogenase / glutarate-semialdehyde dehydrogenase: LDL76_10850, LDL76_14355.
- Acetoacetate <=> Acetoacetyl-CoA. Succinyl-CoA + Acetoacetate <=> Succinate + Acetoacetyl-CoA (R00410, EC 2.8.3.5). Catalysed by 3-oxoacid CoA-transferase subunit A: LDL76_05675; 3-oxoacid CoA-transferase subunit B: LDL76_05685.
- Succinate <=> Fumarate. Quinone + Succinate <=> Hydroquinone + Fumarate (R02164, EC 1.3.5.1). Catalysed by succinate dehydrogenase flavoprotein subunit: LDL76_06360; succinate dehydrogenase iron-sulfur subunit: LDL76_06365; succinate dehydrogenase cytochrome b subunit: LDL76_06355.
- Pyruvate => (S)-2-Acetolactate. (S)-2-Acetolactate + CO2 <=> 2 Pyruvate (R00226, EC 2.2.1.6). Catalysed by acetolactate synthase I/II/III large subunit: ilvB (LDL76_16475); acetolactate synthase I/III small subunit: ilvN (LDL76_16470).
- Crotonoyl-CoA <=> (S)-3-Hydroxybutanoyl-CoA. (S)-3-Hydroxybutanoyl-CoA <=> Crotonoyl-CoA + H2O (R03026, EC 4.2.1.150). Catalysed by short-chain-enoyl-CoA hydratase: LDL76_05805.
- (S)-3-Hydroxybutanoyl-CoA <=> Acetoacetyl-CoA. (S)-3-Hydroxybutanoyl-CoA + NAD+ <=> Acetoacetyl-CoA + NADH + H+ (R01975, EC 1.1.1.35). Catalysed by 3-hydroxyacyl-CoA dehydrogenase: LDL76_11725.
- (S)-3-Hydroxybutanoyl-CoA <=> Acetoacetyl-CoA. (S)-3-Hydroxybutanoyl-CoA + NADP+ <=> Acetoacetyl-CoA + NADPH + H+ (R01976, EC 1.1.1.157). Catalysed by 3-hydroxybutyryl-CoA dehydrogenase: LDL76_11355.
